Organism: Paracoccus tegillarcae. Proteins placed by automatic annotation (unreviewed entries).

Sub-pathway: L-lysine from L-alpha-aminoadipate (fungal route)
Step 3 of 3: saccharopine dehydrogenase (NAD(+), L-lysine-forming) (EC 1.5.1.7). Genes: CUV01_08965 (A0A2K9EZG8)
  L-saccharopine + NAD(+) + H2O = L-lysine + 2-oxoglutarate + NADH + H(+) [RHEA:12440]

Pathway: L-lysine biosynthesis via AAA pathway (amino-acid biosynthesis) in Paracoccus tegillarcae.
